Receptor: AT1G04300
Organism: Arabidopsis thaliana

Ligands in cell-cell communication lists:
- AT5G39365: listed by PlantPhoneDB; from STRING